2589786.3 (emmamglass/ProbioticsAndWomensHealth): Butanoate metabolism
Organism: Streptococcus shenyangsis
6 reactions and 3 genes.
The model file names no subsystems; reactions are grouped by the subsystem or pathway that their identifiers have in BiGG, VMH, KEGG or MetaCyc, so a group may be only a fragment of its pathway.
The model names genes by KEGG entries, such as snt:SPT_0882. These are probably homologs, not this organism's own genes.

1. (S)-2-Hydroxy-2-Methyl-3-Oxobutanoate Carboxy-Lyase, EC 4.1.1.5
   (2S)-2-hydroxy-2-methyl-3-oxobutanoate + H+ → (-)-acetoin + CO2  (cytosol)
   Genes: snt:SPT_0882

2. (R)-Acetoin:NAD+ oxidoreductase, EC 1.1.1.303
   NAD + (-)-acetoin ⇌ NADH + H+ + DTYL  (cytosol)
   Genes: smb:smi_0567

3. Acetoin:NAD+ oxidoreductase, EC 1.1.1.-, 1.1.1.304, 1.1.1.5
   ACTN + NAD ⇌ DTYL + NADH + H+  (cytosol)
   Genes: smb:smi_0567

4. (S,S)-Butane-2,3-diol:NAD+ oxidoreductase, EC 1.1.1.76
   (S,S)-2,3-Butanediol + NAD ⇌ NADH + H+ + ACTN  (cytosol)
   Genes: smb:smi_0567

5. (R,R)-Butane-2,3-diol:NAD+ oxidoreductase, EC 1.1.1.4
   BDOH + NAD ⇌ NADH + H+ + ACTN  (cytosol)
   Genes: smb:smi_0567

6. butanal dehydrogenase, EC 1.2.1.10, 1.2.1.57, 1.2.1.87
   Butanal + NAD + CoA ⇌ Butyryl-CoA + NADH + H+  (cytosol)
   Genes: strn:SNAG_0255